# Tryptophan metabolism - Luteimonas chenhongjianii
KEGG pathway lum00380
Organism: Luteimonas chenhongjianii (Prokaryotes > Bacteria > other Gammaproteobacteria > Luteimonas)
The steps and any description are KEGG's general ones. This genome's genes are matched to them by orthology.
Only part of this genome's gene assignments is listed here.
Class: Metabolism > Amino acid metabolism

[Tryptophan metabolism, tryptophan => kynurenine => 2-aminomuconate (module M00038, partly present)]
1. L-Tryptophan => L-Formylkynurenine. L-Tryptophan + Oxygen <=> L-Formylkynurenine (R00678, EC 1.13.11.11). Catalysed by tryptophan 2,3-dioxygenase: CNR27_00015.
2. L-Formylkynurenine => L-Kynurenine. Reaction R01959.
3. L-Kynurenine => 3-Hydroxy-L-kynurenine. Reaction R01960.
4. 3-Hydroxy-L-kynurenine => 3-Hydroxyanthranilate. 3-Hydroxy-L-kynurenine + H2O <=> 3-Hydroxyanthranilate + L-Alanine (R02668, EC 3.7.1.3). Catalysed by kynureninase: kynU (CNR27_08210).
5. 3-Hydroxyanthranilate => 2-Amino-3-carboxymuconate semialdehyde. 3-Hydroxyanthranilate + Oxygen <=> 2-Amino-3-carboxymuconate semialdehyde (R02665, EC 1.13.11.6). Catalysed by 3-hydroxyanthranilate 3,4-dioxygenase: CNR27_08225.
6. 2-Amino-3-carboxymuconate semialdehyde => 2-Aminomuconate semialdehyde. 2-Amino-3-carboxymuconate semialdehyde <=> 2-Aminomuconate semialdehyde + CO2 (R04323, EC 4.1.1.45). Catalysed by aminocarboxymuconate-semialdehyde decarboxylase: CNR27_08215.
7. 2-Aminomuconate semialdehyde => 2-Aminomuconate. 2-Aminomuconate semialdehyde + NAD+ + H2O <=> 2-Aminomuconate + H+ + NADH (R03889, EC 1.2.1.32). Catalysed by aminomuconate-semialdehyde/2-hydroxymuconate-6-semialdehyde dehydrogenase: CNR27_08240.

[Further reactions]
  3-Hydroxyanthranilate => Cinnavalininate. 2 3-Hydroxyanthranilate + 4 Oxygen <=> Cinnavalininate + 2 Superoxide + 2 Hydrogen peroxide + 2 H+ (R02670, EC 1.11.1.6). Catalysed by catalase: CNR27_07295.
  L-Formylkynurenine => Formylanthranilate. L-Formylkynurenine + H2O <=> Formylanthranilate + L-Alanine (R03936, EC 3.7.1.3). Catalysed by kynureninase: kynU.
  L-Kynurenine => Anthranilate. L-Kynurenine + H2O <=> Anthranilate + L-Alanine (R00987, EC 3.7.1.3). Catalysed by kynureninase: kynU.
  2-Oxoadipate => Glutaryl-CoA. 2-Oxoadipate + CoA + NAD+ <=> Glutaryl-CoA + CO2 + NADH + H+ (R01933, EC 1.2.1.-). Catalysed by dihydrolipoyl dehydrogenase: lpdA (CNR27_00505), lpdA (CNR27_10145); 2-oxoglutarate dehydrogenase E2 component (dihydrolipoamide succinyltransferase): sucB (CNR27_10150).
  Glutaryl-CoA => Crotonoyl-CoA. Glutaryl-CoA + Electron-transferring flavoprotein <=> Crotonoyl-CoA + Reduced electron-transferring flavoprotein + CO2 (R02488, EC 1.3.8.6). Catalysed by glutaryl-CoA dehydrogenase: CNR27_08470.
